EMBL GEMs Dietzia timorensis ID05 A0528: Transport
Organism: Dietzia timorensis ID05 A0528
85 reactions and 58 genes.
The model file names no subsystems; reactions are grouped by the subsystem or pathway that their identifiers have in BiGG, VMH, KEGG or MetaCyc, so a group may be only a fragment of its pathway.

- H+ [extracellular space] + 2-Phosphoglycolate [extracellular space] <-> 2-Phosphoglycolate [cytosol] + H+ [cytosol]. 2 Phosphoglycolate transport inout via proton symport, no gene assigned.
- L Arabinitol [extracellular space] <-> L Arabinitol [cytosol]. L arabinitol transport via passive diffusion, no gene assigned.
- Phosphoenolpyruvate [cytosol] + N-Acetyl-D-glucosamine [extracellular space] -> N-Acetyl-D-glucosamine 6-phosphate [cytosol] + Pyruvate [cytosol]. N-Acetyl-D-glucosamine transport via PEP:Pyr PTS, no gene assigned.
- Acetyl-cystine-bimane [cytosol] <-> Acetyl-cystine-bimane [extracellular space]. ACYSBMNt, no gene assigned.
- Beta-Alanine [extracellular space] + H+ [extracellular space] -> Beta-Alanine [cytosol] + H+ [cytosol]. Beta Alanine transport in via proton symport, encoded by WP_082908564.1.
- Bimane [cytosol] <-> Bimane [extracellular space]. BMNt, no gene assigned.
- ATP [cytosol] + H2O [cytosol] + Butanesulfonate [extracellular space] -> ADP [cytosol] + H+ [cytosol] + Phosphate [cytosol] + Butanesulfonate [cytosol]. Butanesulfonate transport via ABC system, no gene assigned.
- ATP [cytosol] + Cadmium [cytosol] + H2O [cytosol] -> ADP [cytosol] + H+ [cytosol] + Phosphate [cytosol] + Cadmium [extracellular space]. Cadmium transport out via ABC system (EC 3.6.3.46), encoded by WP_075844938.1.
- Cadmium [cytosol] + H+ [extracellular space] + Potassium [extracellular space] -> H+ [cytosol] + Potassium [cytosol] + Cadmium [extracellular space]. Cadminum transport out via antiport, encoded by WP_067471250.1.
- ATP [cytosol] + H2O [cytosol] + Cellulose (n=6 repeating units) [extracellular space] -> ADP [cytosol] + H+ [cytosol] + Phosphate [cytosol] + Cellulose (n=6 repeating units) [cytosol]. Oligo-cellulose (6) transport via ABC system, no gene assigned.
- Citrate [extracellular space] + H+ [extracellular space] + Magnesium [extracellular space] -> Citrate [cytosol] + H+ [cytosol] + Magnesium [cytosol]. Citrate transport in via Mg complex, encoded by WP_067474962.1.
- Citrate [extracellular space] + H+ [extracellular space] + Mn2+ [extracellular space] -> Citrate [cytosol] + H+ [cytosol] + Mn2+ [cytosol]. Citrate transport in via Mn complex, encoded by WP_067474962.1.
- Citrate [extracellular space] + H+ [extracellular space] + Nickel [extracellular space] -> Citrate [cytosol] + H+ [cytosol] + Nickel [cytosol]. Citrate transport in via Ni complex, encoded by WP_067474962.1.
- Calcium [extracellular space] + Citrate [extracellular space] + H+ [extracellular space] -> Calcium [cytosol] + Citrate [cytosol] + H+ [cytosol]. Citrate transport in via Ca complex, encoded by WP_067474962.1.
- H+ [cytosol] + 2 Chloride [extracellular space] <-> 2 Chloride [cytosol] + H+ [extracellular space]. Chloride transport via proton antiport (2:1) (periplasm), no gene assigned.
- Cys-Gly [extracellular space] + H+ [extracellular space] -> Cys-Gly [cytosol] + H+ [cytosol]. Cys Gly transport in via symport, no gene assigned.
- H+ [extracellular space] + Diacetyl [cytosol] -> H+ [cytosol] + Diacetyl [extracellular space]. Diacetyl transport out via proton antiport, no gene assigned.
- D-Alanine [extracellular space] + H+ [extracellular space] <-> D-Alanine [cytosol] + H+ [cytosol]. D-alanine transport via proton symport, encoded by WP_067477361.1 or WP_082908686.1.
- Dodecanoate (n-C12:0) [periplasm] + H+ [periplasm] -> Dodecanoate (n-C12:0) [cytosol] + H+ [cytosol]. Dodecanoate transport via proton symport, no gene assigned.
- H+ [extracellular space] + Dextrin [extracellular space] -> H+ [cytosol] + Dextrin [cytosol]. Dextrin transport in via proton symport, no gene assigned.
- H+ [extracellular space] + D-Serine [extracellular space] <-> H+ [cytosol] + D-Serine [cytosol]. D-serine transport via proton symport, encoded by WP_082908686.1.
- ATP [cytosol] + H2O [cytosol] + Ethanesulfonate [extracellular space] -> ADP [cytosol] + H+ [cytosol] + Phosphate [cytosol] + Ethanesulfonate [cytosol]. Ethanesulfonate transport via ABC system, no gene assigned.
- ATP [cytosol] + H2O [cytosol] + Fe2+ [extracellular space] -> ADP [cytosol] + Fe2+ [cytosol] + H+ [cytosol] + Phosphate [cytosol]. Iron (II) transport via ABC system, encoded by WP_067471829.1 or WP_067473011.1.
- ATP [cytosol] + H2O [cytosol] + Fe3+ [extracellular space] -> ADP [cytosol] + Fe3+ [cytosol] + H+ [cytosol] + Phosphate [cytosol]. Iron (III) transport via ABC system (EC 3.6.3.30), encoded by WP_067473011.1 or (WP_067471097.1 and WP_082908629.1 and WP_082908649.1) or (WP_067476829.1 and WP_082908629.1 and WP_082908649.1).
- H+ [extracellular space] + Folate [extracellular space] <-> H+ [cytosol] + Folate [cytosol]. Folate transport via proton simport, no gene assigned.
- Phosphoenolpyruvate [cytosol] + D-Fructose [extracellular space] -> D-Fructose 1-phosphate [cytosol] + Pyruvate [cytosol]. D-fructose transport via PEP:Pyr PTS, encoded by WP_067471936.1 or (WP_067471932.1 and WP_067471936.1 and WP_067471941.1).
- D-Fructose [periplasm] + H+ [periplasm] -> D-Fructose [cytosol] + H+ [cytosol]. D-fructose transport in via proton symport (periplasm), encoded by WP_067470813.1.
- Fumarate [extracellular space] + H+ [extracellular space] <-> Fumarate [cytosol] + H+ [cytosol]. Fumarate reversible transport via symport, encoded by WP_082908682.1.
- ATP [cytosol] + H2O [cytosol] + D-Glucose [extracellular space] -> ADP [cytosol] + D-Glucose [cytosol] + H+ [cytosol] + Phosphate [cytosol]. D-glucose transport via ABC system (EC 3.6.3.17), encoded by WP_075845037.1 and WP_082908255.1 and WP_082908256.1.
- D-Glucuronate [extracellular space] + H+ [extracellular space] <-> D-Glucuronate [cytosol] + H+ [cytosol]. D-glucuronate transport via proton symport, reversible, no gene assigned.
- ATP [cytosol] + H2O [cytosol] + L-Glutamine [extracellular space] -> ADP [cytosol] + L-Glutamine [cytosol] + H+ [cytosol] + Phosphate [cytosol]. L-glutamine transport via ABC system (EC 3.6.3.21), encoded by WP_067473904.1 and WP_067473908.1 and WP_083657678.1.
- ATP [cytosol] + H2O [cytosol] + L-Glutamate [extracellular space] -> ADP [cytosol] + L-Glutamate [cytosol] + H+ [cytosol] + Phosphate [cytosol]. L-glutamate transport via ABC system (EC 3.6.3.21), encoded by WP_067472995.1 and WP_067473908.1.
- L-Glutamate [extracellular space] + H+ [extracellular space] <-> L-Glutamate [cytosol] + H+ [cytosol]. L glutamate transport via proton symport  reversible, encoded by WP_067476937.1.
- ATP [cytosol] + H2O [cytosol] + Beta-1,3/1,4-glucan (Barley, n=6, Glc beta1->3,4 Glc) [extracellular space] -> ADP [cytosol] + H+ [cytosol] + Phosphate [cytosol] + Beta-1,3/1,4-glucan (Barley, n=6, Glc beta1->3,4 Glc) [cytosol]. Glucan transport via ATP transporter, no gene assigned.
- ATP [cytosol] + H2O [cytosol] + Beta-1,3/1,4-glucan (Barley, n=4, Glc beta1->3,4 Glc) [extracellular space] -> ADP [cytosol] + H+ [cytosol] + Phosphate [cytosol] + Beta-1,3/1,4-glucan (Barley, n=4, Glc beta1->3,4 Glc) [cytosol]. Glucan transport via ATP transporter, no gene assigned.
- L-Glutamate [extracellular space] + Sodium [extracellular space] -> L-Glutamate [cytosol] + Sodium [cytosol]. Na+/glutamate symport, encoded by WP_067476937.1.
- Glycine betaine [extracellular space] + H+ [extracellular space] <-> Glycine betaine [cytosol] + H+ [cytosol]. Glycine betaine transport via proton symport, reversible, encoded by WP_082908457.1 or WP_082908773.1.
- ATP [cytosol] + H2O [cytosol] + Glycerol 3-phosphate [extracellular space] -> ADP [cytosol] + Glycerol 3-phosphate [cytosol] + H+ [cytosol] + Phosphate [cytosol]. Sn-Glycerol 3-phosphate transport via ABC system (EC 3.6.3.20), encoded by WP_067474097.1 and WP_067474101.1 and WP_082908468.1 and WP_082908472.1.
- H+ [periplasm] + Hexadecanoate (n-C16:0) [periplasm] -> H+ [cytosol] + Hexadecanoate (n-C16:0) [cytosol]. Hexadecanoate transport via proton symport, encoded by WP_067477593.1.
- ATP [cytosol] + H2O [cytosol] + Hexanesulfonate [extracellular space] -> ADP [cytosol] + H+ [cytosol] + Phosphate [cytosol] + Hexanesulfonate [cytosol]. Hexanesulfonate transport via ABC system, no gene assigned.
- Hg2+ [extracellular space] <-> Hg2+ [cytosol]. Mercury transport, encoded by WP_067472601.1.
- H+ [extracellular space] + Magnesium [extracellular space] + Isocitrate [extracellular space] -> H+ [cytosol] + Isocitrate [cytosol] + Magnesium [cytosol]. Isocitrate transport in via Mg complex, encoded by WP_067474962.1.
- H+ [extracellular space] + L-Isoleucine [extracellular space] <-> H+ [cytosol] + L-Isoleucine [cytosol]. L isoleucine reversible transport via proton symport, encoded by WP_067470901.1 and WP_067470903.1.
- H+ [extracellular space] + Myo-Inositol [extracellular space] <-> H+ [cytosol] + Myo-Inositol [cytosol]. Inositol transport in via proton symport, no gene assigned.
- ATP [cytosol] + H2O [cytosol] + Isethionate [extracellular space] -> ADP [cytosol] + H+ [cytosol] + Phosphate [cytosol] + Isethionate [cytosol]. Isethionate transport via ABC system, no gene assigned.
- H+ [extracellular space] + L-Leucine [extracellular space] <-> H+ [cytosol] + L-Leucine [cytosol]. L leucine reversible transport via proton symport, encoded by WP_067470901.1 and WP_067470903.1.
- L-Lactate [cytosol] + H+ [extracellular space] -> H+ [cytosol] + L-Lactate [extracellular space]. L LACt3, encoded by WP_075844856.1.
- ATP [cytosol] + H2O [cytosol] + Laminaribiose [extracellular space] -> ADP [cytosol] + H+ [cytosol] + Phosphate [cytosol] + Laminaribiose [cytosol]. Laminoribiose transport via ABC-transporter, no gene assigned.
- H+ [extracellular space] + L-Malate [extracellular space] <-> H+ [cytosol] + L-Malate [cytosol]. L malate reversible transport via proton symport, encoded by WP_082908682.1.
- ATP [cytosol] + H2O [cytosol] + Maltose [extracellular space] -> ADP [cytosol] + H+ [cytosol] + Maltose [cytosol] + Phosphate [cytosol]. Maltose transport via ABC system (EC 3.6.3.19), encoded by WP_075845037.1 and WP_082908255.1 and WP_082908256.1.
- ATP [cytosol] + H2O [cytosol] + Maltoheptaose [extracellular space] -> ADP [cytosol] + H+ [cytosol] + Maltoheptaose [cytosol] + Phosphate [cytosol]. MALTHPabc, encoded by WP_075845037.1 and WP_082908255.1 and WP_082908256.1.
- ATP [cytosol] + H2O [cytosol] + L-Methionine [extracellular space] -> ADP [cytosol] + H+ [cytosol] + L-Methionine [cytosol] + Phosphate [cytosol]. L-methionine transport via ABC system, encoded by WP_067477189.1 and WP_067477192.1 and WP_067477195.1.
- Magnesium [extracellular space] -> Magnesium [cytosol]. Magnesium transport in/out via permease (no H+), encoded by WP_067472322.1 or WP_067472334.1.
- ATP [cytosol] + H2O [cytosol] + Mn2+ [extracellular space] -> ADP [cytosol] + H+ [cytosol] + Mn2+ [cytosol] + Phosphate [cytosol]. Manganese transport via ABC system (EC 3.6.3.35), encoded by (WP_067476063.1 and WP_082908500.1 and WP_082908600.1) or (WP_067471662.1 and WP_067471669.1 and WP_067471672.1 and WP_082908325.1).
- Sodium [cytosol] + 2 H+ [extracellular space] -> 2 H+ [cytosol] + Sodium [extracellular space]. Sodium proton antiporter (H:NA is 2), encoded by WP_067474405.1.
- H+ [periplasm] + Undecaprenyl diphosphate galactose-rhamnose-mannose-abequose-acetyl [cytosol] -> H+ [cytosol] + Undecaprenyl diphosphate galactose-rhamnose-mannose-abequose-acetyl [periplasm]. O-antigen unit (O5) translocase, no gene assigned.
- Undecaprenyl diphosphate galactose-rhamnose-mannose-abequose-acetyl [periplasm] -> Undecaprenyl diphosphate galactose-rhamnose-mannose-abequose-acetyl [extracellular space]. O-antigen unit (O5) translocase, no gene assigned.
- H+ [periplasm] + Octadecanoate (n-C18:0) [periplasm] -> H+ [cytosol] + Octadecanoate (n-C18:0) [cytosol]. Octadecanoate transport via proton symport, no gene assigned.
- H+ [periplasm] + Octadecenoate (n-C18:1) [periplasm] -> H+ [cytosol] + Octadecenoate (n-C18:1) [cytosol]. Octadecenoate transport via proton symport, no gene assigned.
- H+ [extracellular space] + L-Phenylalanine [extracellular space] <-> H+ [cytosol] + L-Phenylalanine [cytosol]. L phenylalanine reversible transport via proton symport, no gene assigned.
- ATP [cytosol] + H2O [cytosol] + Phosphate [extracellular space] -> ADP [cytosol] + H+ [cytosol] + 2 Phosphate [cytosol]. Phosphate transport via ABC system (EC 3.6.3.27), encoded by WP_067476560.1.
- H+ [extracellular space] + L-Serine [extracellular space] <-> H+ [cytosol] + L-Serine [cytosol]. L serine reversible transport via proton symport, encoded by WP_082908686.1.
- H+ [extracellular space] + Shikimate [extracellular space] <-> H+ [cytosol] + Shikimate [cytosol]. SKMt2, encoded by WP_082908398.1.
- H+ [extracellular space] + Sulfate [extracellular space] -> H+ [cytosol] + Sulfate [cytosol]. Sulfate transport in via proton symport, encoded by WP_082908552.1.
- ATP [cytosol] + H2O [cytosol] + Spermidine [extracellular space] -> ADP [cytosol] + H+ [cytosol] + Phosphate [cytosol] + Spermidine [cytosol]. Spermidine transport via ABC system (EC 3.6.3.31), no gene assigned.
- Sulfur [extracellular space] <-> Sulfur [cytosol]. Sulfur diffusion, spontaneous (no gene).
- ATP [cytosol] + H2O [cytosol] + Sulfoacetate [extracellular space] -> ADP [cytosol] + H+ [cytosol] + Phosphate [cytosol] + Sulfoacetate [cytosol]. Sulfoacetate transport via ABC system, no gene assigned.
- Succinate [cytosol] + L-tartrate [extracellular space] <-> L-tartrate [cytosol] + Succinate [extracellular space]. Tartrate/succinate antiporter, encoded by WP_067475594.1.
- H+ [extracellular space] + Thymine [extracellular space] <-> H+ [cytosol] + Thymine [cytosol]. Thymine transport inout via proton symport, no gene assigned.
- H+ [extracellular space] + L-Threonine [extracellular space] <-> H+ [cytosol] + L-Threonine [cytosol]. L threonine reversible transport via proton symport, encoded by WP_082908383.1.
- H+ [extracellular space] + Uracil [extracellular space] -> H+ [cytosol] + Uracil [cytosol]. Uracil transport in via proton symport, encoded by WP_067473673.1.
- H+ [extracellular space] + Urate [extracellular space] <-> H+ [cytosol] + Urate [cytosol]. Urate permease, no gene assigned.
- H+ [extracellular space] + L-Valine [extracellular space] <-> H+ [cytosol] + L-Valine [cytosol]. L valine reversible transport via proton symport, encoded by WP_067470901.1 and WP_067470903.1.
- ATP [cytosol] + H2O [cytosol] + Xylotriose [extracellular space] -> ADP [cytosol] + H+ [cytosol] + Phosphate [cytosol] + Xylotriose [cytosol]. Xylotriose ABC transport, no gene assigned.
- ATP [cytosol] + H2O [cytosol] + D-Xylose [extracellular space] -> ADP [cytosol] + H+ [cytosol] + Phosphate [cytosol] + D-Xylose [cytosol]. D-xylose transport via ABC system, encoded by WP_075845037.1 and WP_082908255.1 and WP_082908256.1.
- ATP [cytosol] + H2O [cytosol] + Xylobiose [extracellular space] -> ADP [cytosol] + H+ [cytosol] + Phosphate [cytosol] + Xylobiose [cytosol]. Xylobiose ABC transport, no gene assigned.
- Citrate [extracellular space] + Co2+ [extracellular space] + H+ [extracellular space] -> Citrate [cytosol] + Co2+ [cytosol] + H+ [cytosol]. Citrate transport in via Co complex, encoded by WP_067474962.1.
- Co2+ [cytosol] <-> Co2+ [extracellular space]. Cobalt (Co+2) transport via diffusion (extracellular to cytoplasm), encoded by WP_067472334.1.
- Citrate [extracellular space] + H+ [extracellular space] + Zinc [extracellular space] -> Citrate [cytosol] + H+ [cytosol] + Zinc [cytosol]. Citrate transport in via Zn complex, encoded by WP_067474962.1.
- Zinc [cytosol] + H+ [extracellular space] + Potassium [extracellular space] -> H+ [cytosol] + Potassium [cytosol] + Zinc [extracellular space]. Zinc transport out via antiport, encoded by WP_067471250.1.
- ATP [cytosol] + H2O [cytosol] + Zinc [extracellular space] -> ADP [cytosol] + H+ [cytosol] + Phosphate [cytosol] + Zinc [cytosol]. Zinc transport via ABC system (EC 3.6.3.5), encoded by WP_067476063.1 and WP_082908500.1 and WP_082908600.1.
- ATP [cytosol] + H2O [cytosol] + Cu2+ [extracellular space] -> ADP [cytosol] + Cu2+ [cytosol] + H+ [cytosol] + Phosphate [cytosol]. Copper transport via ABC system (EC 3.6.3.4), encoded by WP_067472710.1.
- ATP [cytosol] + Cu2+ [cytosol] + H2O [cytosol] -> ADP [cytosol] + H+ [cytosol] + Phosphate [cytosol] + Cu2+ [extracellular space]. Copper export via ATPase (EC 3.6.3.4), encoded by WP_067472710.1 or WP_075844909.1 or WP_075845106.1.
- ATP [cytosol] + H2O [cytosol] + D-Ribose [extracellular space] -> ADP [cytosol] + H+ [cytosol] + Phosphate [cytosol] + D-Ribose [cytosol]. D-ribose transport via ABC system (EC 3.6.3.17), encoded by WP_075845037.1 and WP_082908255.1 and WP_082908256.1.
- ATP [cytosol] + H2O [cytosol] + D-Ribose [cytosol] -> ADP [cytosol] + H+ [cytosol] + Phosphate [cytosol] + D-Ribose [extracellular space]. D ribose transport out via ABC system, no gene assigned.

Genes: WP_082908564.1, WP_075844938.1, WP_067471250.1, WP_067474962.1, WP_067472334.1, WP_067472710.1, WP_075844909.1, WP_075845106.1, WP_067477361.1, WP_082908686.1, WP_067471829.1, WP_067473011.1, WP_067471097.1, WP_082908629.1, WP_082908649.1, WP_067476829.1, WP_067471936.1, WP_067471932.1, WP_067471941.1, WP_067470813.1, WP_082908682.1, WP_075845037.1, WP_082908255.1, WP_082908256.1, WP_067473904.1, WP_067473908.1, WP_083657678.1, WP_067472995.1, WP_067476937.1, WP_082908457.1, WP_082908773.1, WP_067474097.1, WP_067474101.1, WP_082908468.1, WP_082908472.1, WP_067477593.1, WP_067472601.1, WP_067470901.1, WP_067470903.1, WP_075844856.1, WP_067477189.1, WP_067477192.1, WP_067477195.1, WP_067472322.1, WP_067476063.1, WP_082908500.1, WP_082908600.1, WP_067471662.1, WP_067471669.1, WP_067471672.1, WP_082908325.1, WP_067474405.1, WP_067476560.1, WP_082908398.1, WP_082908552.1, WP_067475594.1, WP_082908383.1, WP_067473673.1